Isoleucine, leucine, valine biosynthesis in Peteryoungia desertarenae ADMK78

Genome GCF_005860795.2 (Alphaproteobacteria); 11 of 11 orthologous groups present.

- IlvA, Threonine deaminase (COG1171; EC 4.3.1.19): FE840_RS03975 (WP_138287017.1, 316 aa), FE840_RS12320 (WP_171033794.1, 416 aa)
  L-threonine = 2-oxobutanoate + NH4(+)
- IlvB, Acetolactate synthase large subunit (COG0028; EC 2.2.1.6): FE840_RS15265 (WP_138286344.1, 592 aa), FE840_RS15715 (WP_138286425.1, 551 aa), FE840_RS19065 (WP_138289223.1, 571 aa)
  2 pyruvate + H(+) = (2S)-2-acetolactate + CO2
- IlvH, Acetolactate synthase small subunit (COG0440; EC 2.2.1.6): FE840_RS15260 (WP_138286343.1, 190 aa)
  2 pyruvate + H(+) = (2S)-2-acetolactate + CO2
- IlvC, Ketol-acid reductoisomerase (COG0059; EC 1.1.1.86): FE840_RS15195 (WP_138286330.1, 339 aa)
  (1) (2R)-2,3-dihydroxy-3-methylbutanoate + NADP(+) = (2S)-2-acetolactate + NADPH + H(+). (2) (2R,3R)-2,3-dihydroxy-3-methylpentanoate + NADP(+) = (S)-2-ethyl-2-hydroxy-3-oxobutanoate + NADPH + H(+)
- IlvD, Dihydroxyacid dehydratase (COG0129; EC 4.2.1.9): FE840_RS02495 (WP_138288594.1, 615 aa), FE840_RS04285 (WP_138286928.1, 581 aa), FE840_RS07525 (WP_138285461.1, 605 aa), FE840_RS12185 (WP_138289005.1, 611 aa), FE840_RS17775 (WP_138287497.1, 594 aa), FE840_RS17960 (WP_138287468.1, 577 aa)
  (2R)-2,3-dihydroxy-3-methylbutanoate = 3-methyl-2-oxobutanoate + H2O
- LeuA, Isopropylmalate synthase (COG0119; EC 2.3.3.13): FE840_RS10725 (WP_138288072.1, 538 aa), FE840_RS16470 (WP_138286672.1, 570 aa), FE840_RS20185 (WP_138287647.1, 285 aa)
  3-methyl-2-oxobutanoate + acetyl-CoA + H2O = (2S)-2-isopropylmalate + CoA + H(+)
- LeuC, 3-isopropylmalate dehydratase large subunit (COG0065; EC 4.2.1.33): FE840_RS04125 (WP_138286989.1, 469 aa)
  (2R,3S)-3-isopropylmalate = (2S)-2-isopropylmalate
- LeuD, 3-isopropylmalate dehydratase small subunit (COG0066; EC 4.2.1.33): FE840_RS03970 (WP_138287019.1, 201 aa)
  (2R,3S)-3-isopropylmalate = (2S)-2-isopropylmalate
- IlvE, Branched-chain amino acid aminotransferase (COG0115; EC 2.6.1.42): FE840_RS00175 (WP_138287919.1, 209 aa), FE840_RS07640 (WP_138285442.1, 367 aa), FE840_RS08545 (WP_138285282.1, 295 aa), FE840_RS13190 (WP_138288675.1, 287 aa)
  L-leucine + 2-oxoglutarate = 4-methyl-2-oxopentanoate + L-glutamate
- AspB, Alanine aminotransferase (COG0436; EC 2.6.1.2): FE840_RS07015 (WP_138285553.1, 389 aa), FE840_RS11805 (WP_138289661.1, 385 aa), FE840_RS12645 (WP_138288923.1, 405 aa), FE840_RS16070 (WP_138286530.1, 400 aa)
  L-alanine + 2-oxoglutarate = pyruvate + L-glutamate
- TyrB, Aromatic amino acid transferase (COG1448; EC 2.6.1.57): FE840_RS18070 (WP_138287707.1, 390 aa)
  an aromatic L-alpha-amino acid + 2-oxoglutarate = an aromatic oxo-acid + L-glutamate
